Pathway: Phosphotransferase system (PTS) - Streptomyces aurantiacus
KEGG pathway sgm02060
Organism: Streptomyces aurantiacus (Prokaryotes > Bacteria > Actinomycetota > Streptomyces)
The steps and any description are KEGG's general ones. This genome's genes are matched to them by orthology.
Class: Environmental Information Processing > Membrane transport

Interactions and regulation (reference wiring, genes placed by orthology)
  Key: -> activation, -| inhibition, => induced expression, =| repressed expression, --- binding, -+- dissociation, ..> indirect effect, -/- lost interaction, ... state change.
  ptsI -> ptsH (phosphorylation)
  ptsH -> GCM10017557_69420 [crr]; GCM10017557_51710 [nagE]/GCM10017557_51720 [nagE] (phosphorylation)
  GCM10017557_69420 [crr] is linked to D-Glucose 6-phosphate (relation type not given)
  GCM10017557_51710 [nagE]/GCM10017557_51720 [nagE] is linked to N-Acetyl-D-glucosamine 6-phosphate (relation type not given)
  GCM10017557_69420 [crr] is linked to Maltose 6'-phosphate/D-Glucose 6-phosphate (relation type not given)
  GCM10017557_69420 [crr] is linked to Arbutin 6-phosphate/Salicin 6-phosphate/6-Phospho-beta-D-glucosyl-(1,4)-D-glucose (relation type not given)
  GCM10017557_69420 [crr] is linked to N-Acetylmuramic acid 6-phosphate (relation type not given)
  GCM10017557_69420 [crr] is linked to alpha,alpha'-Trehalose 6-phosphate (relation type not given)
  ptsH -> GCM10017557_33220 [fruA] (phosphorylation)
  D-Glucose is linked to GCM10017557_69420 [crr] (relation type not given)
  GCM10017557_33230 [fruK] is linked to beta-D-Fructose 1,6-bisphosphate (relation type not given)
  N-Acetyl-D-glucosamine is linked to GCM10017557_51710 [nagE]/GCM10017557_51720 [nagE] (relation type not given)
  Maltose/D-Glucose is linked to GCM10017557_69420 [crr] (relation type not given)
  Arbutin/Salicin/Cellobiose is linked to GCM10017557_69420 [crr] (relation type not given)
  alpha,alpha-Trehalose is linked to GCM10017557_69420 [crr] (relation type not given)
  N-Acetylmuramate is linked to GCM10017557_69420 [crr] (relation type not given)

Genes
  ptsI (GCM10017557_69410): phosphoenolpyruvate-protein phosphotransferase [K08483; EC 2.7.3.9]
  ptsH (GCM10017557_20430): phosphocarrier protein HPr [K02784]
  GCM10017557_69420: PTS glucose transporter subunit IIA [K02777; EC 2.7.1.-]
  GCM10017557_51710: PTS sugar transporter subunit IIA [K02804; EC 2.7.1.193]
  GCM10017557_51720: PTS sugar transporter subunit IIA [K02804; EC 2.7.1.193]
  GCM10017557_33220: PTS lactose transporter subunit IIC [K02770; EC 2.7.1.202]
  GCM10017557_33230: 1-phosphofructokinase [K00882; EC 2.7.1.56]
